Transmission across Chemical Synapses

Organism: Bos taurus
Source: Reactome R-BTA-112315; GO: chemical synaptic transmission (GO:0007268)

Inferred computationally, by protein orthology, from the curated human pathway; names of forms and residue numbers follow that pathway's proteins.

Parent pathway: Neuronal System
Sub-pathways:
- Presynaptic depolarization and calcium channel opening (followed by: Neurotransmitter release cycle)
- Neurotransmitter release cycle (followed by: Neurotransmitter uptake and metabolism In glial cells; Neurotransmitter receptors and postsynaptic signal transmission; Neurotransmitter clearance)
- Neurotransmitter uptake and metabolism In glial cells (followed by: Neurotransmitter release cycle)
- Neurotransmitter receptors and postsynaptic signal transmission
- Neurotransmitter clearance

Participating genes (sub-pathways included) (194): A0A140T868, A0A3Q1LJ84, A0A3Q1LUT3, A0A3Q1LVV4, A0A3Q1LZY8, A0A3Q1M066, A0A3Q1M9Y0, A0A3Q1MA32, A0A3Q1MGB1, A0A3Q1MHN1, A0A3Q1MLH9, A0A3Q1MR28, ABAT, ACTN2, ADCY1, ADCY2, ADCY3, ADCY4, ADCY5, ADCY6, ADCY8, ADCY9, ALDH2, ALDH5A1, AP2A1, AP2A2, AP2B1, AP2M1, AP2S1, ARL6IP5, CACNA2D2, CACNA2D3, CACNB1, CACNB2, CACNB3, CACNB4, CACNG2, CACNG3, CACNG4, CACNG8, CAMK2B, CAMK2D, CAMK4, CAMKK1, CAMKK2, CASK, CHAT, CHRNA1, CHRNA2, CHRNA3, CHRNA4, CHRNA5, CHRNA6, CHRNA7, CHRNA9, CHRNB2, CHRNB3, CHRNB4, CHRND, CHRNE, CHRNG, COMT, CPLX1, CREB1, DLG1, DLG3, DLG4, DNAJC5, EPB41L1, F1MM79, F1MS06, F6PZP8, F6RXS3, GABBR1, GABBR2, GABRA1, GABRA2, GABRA3, GABRA4, GABRA5, GABRA6, GABRB1, GABRB2, GABRB3, GABRG2, GABRQ, GABRR2, GABRR3, GAD1, GAD2, GLRA1, GLRA2, GLRA3, GLRB, GLS2, GLUL, GNAI1, GNAI2, GNAI3, GNAL, GNAT3, GNB1, GNB2, GNB3, GNB4, GNB5, GNG10, GNG11, GNG12, GNG13, GNG2, GNG3, GNG4, GNG5, GNG7, GNG8, GNGT1, GNGT2, GRIA1, GRIA2, GRIK1, GRIK2, GRIK4, GRIK5, GRIP1, GRIP2, HSPA8, HTR3A, HTR3B, HTR3C, KCNJ10, KCNJ12, KCNJ15, KCNJ16, KCNJ2, KCNJ3, KCNJ4, KCNJ5, LIN7A, LIN7B, LIN7C, LOC616094, MAOA, MDM2, MYO6, NAAA, NCALD, NEFL, NSF, PICK1, PLCB1, PPFIA1, PPFIA2, PPFIA3, PPFIA4, PRKACA, PRKAR1A, PRKAR1B, PRKAR2A, PRKAR2B, PRKCB, RAB3A, RIMS1, RPS6KA1, RPS6KA2, RPS6KA3, RPS6KA6, SLC17A7, SLC18A2, SLC18A3, SLC1A1, SLC1A2, SLC1A3, SLC1A6, SLC1A7, SLC22A1, SLC22A2, SLC32A1, SLC38A1, SLC38A2, SLC5A7, SLC6A1, SLC6A11, SLC6A13, SLC6A3, SLC6A4, SNAP25, STX1A, STXBP1, SYN1, SYT1, TOMT, UNC13B, VAMP2